Protein sumoylation in Balaeniceps rex

Class: Protein modification. Proteins placed by automatic annotation (unreviewed entries).

Other members. Genes: Pias3 (BALREX_R08283, A0A7L2UC31), Pias4 (BALREX_R04609, A0A7L2UKA9), Uba2 (BALREX_R08879, A0A7L2UM00)
